Pyruvate metabolism - Shewanella vesiculosa
KEGG pathway svm00620
Organism: Shewanella vesiculosa (Prokaryotes > Bacteria > other Gammaproteobacteria > Shewanella)
Projected from a reference pathway through KEGG orthologs, so not all of it need apply to this organism.
Only part of this genome's gene assignments is listed here.
Class: Metabolism > Carbohydrate metabolism

Pyruvate oxidation, pyruvate => acetyl-CoA (module M00307, complete in this genome)
1) Pyruvate + Thiamin diphosphate => 2-(alpha-Hydroxyethyl)thiamine diphosphate. Pyruvate + Thiamin diphosphate <=> 2-(alpha-Hydroxyethyl)thiamine diphosphate + CO2 (R00014, EC 1.2.4.1). Catalysed by pyruvate dehydrogenase E1 component: aceE (KDH10_003379).
2) 2-(alpha-Hydroxyethyl)thiamine diphosphate + Enzyme N6-(lipoyl)lysine <=> [Dihydrolipoyllysine-residue acetyltransferase] S-acetyldihydrolipoyllysine + Thiamin diphosphate (R03270, EC 1.2.4.1). Catalysed by pyruvate dehydrogenase E1 component: aceE.
3) [Dihydrolipoyllysine-residue acetyltransferase] S-acetyldihydrolipoyllysine <=> Acetyl-CoA + Enzyme N6-(dihydrolipoyl)lysine. Acetyl-CoA + Enzyme N6-(dihydrolipoyl)lysine <=> CoA + [Dihydrolipoyllysine-residue acetyltransferase] S-acetyldihydrolipoyllysine (R02569, EC 2.3.1.12). Catalysed by pyruvate dehydrogenase E2 component (dihydrolipoyllysine-residue acetyltransferase): aceF (KDH10_003380).
* Alternative to steps 1-3: Pyruvate => Acetyl-CoA. Pyruvate + CoA + NAD+ <=> Acetyl-CoA + CO2 + NADH + H+ (R00209, EC 1.2.1.104). Catalysed by pyruvate dehydrogenase E1 component: aceE; dihydrolipoyl dehydrogenase: lpdA (KDH10_003381); pyruvate dehydrogenase E2 component (dihydrolipoyllysine-residue acetyltransferase): aceF.
4) Enzyme N6-(dihydrolipoyl)lysine <=> Enzyme N6-(lipoyl)lysine. Enzyme N6-(dihydrolipoyl)lysine + NAD+ <=> Enzyme N6-(lipoyl)lysine + NADH + H+ (R07618, EC 1.8.1.4). Catalysed by dihydrolipoyl dehydrogenase: lpdA.

Phosphate acetyltransferase-acetate kinase pathway, acetyl-CoA => acetate (module M00579, complete in this genome)
1) Acetyl-CoA <=> Acetyl phosphate. Acetyl-CoA + Orthophosphate <=> CoA + Acetyl phosphate (R00230, EC 2.3.1.8). Catalysed by phosphate acetyltransferase: pta (KDH10_001448).
2) Acetyl phosphate <=> Acetate. ATP + Acetate <=> ADP + Acetyl phosphate (R00315, EC 2.7.2.1). Catalysed by acetate kinase: KDH10_001447.

Further reactions
* Oxaloacetate <=> (S)-Malate. (S)-Malate + NAD+ <=> Oxaloacetate + NADH + H+ (R00342, EC 1.1.1.37). Catalysed by malate dehydrogenase: mdh (KDH10_002320).
* Pyruvate <=> Phosphoenolpyruvate. ATP + Pyruvate + H2O <=> AMP + Phosphoenolpyruvate + Orthophosphate (R00199, EC 2.7.9.2). Catalysed by pyruvate, water dikinase: ppsA (KDH10_000659).
* Phosphoenolpyruvate => Pyruvate. ATP + Pyruvate <=> ADP + Phosphoenolpyruvate (R00200, EC 2.7.1.40). Catalysed by pyruvate kinase: pyk (KDH10_000859).
* Acetyl-CoA + Formate <=> Pyruvate. Acetyl-CoA + Formate <=> CoA + Pyruvate (R00212, EC 2.3.1.54). Catalysed by formate C-acetyltransferase: pflB (KDH10_001444).
* Acetate <=> Acetyl adenylate. ATP + Acetate <=> Diphosphate + Acetyl adenylate (R00316, EC 6.2.1.1). Catalysed by acetyl-CoA synthetase: acs (KDH10_000504).
* Acetyl adenylate <=> Acetyl-CoA. Acetyl adenylate + CoA <=> AMP + Acetyl-CoA (R00236, EC 6.2.1.1). Catalysed by acetyl-CoA synthetase: acs.
* Acetyl-CoA => Acetoacetyl-CoA. 2 Acetyl-CoA <=> CoA + Acetoacetyl-CoA (R00238, EC 2.3.1.9). Catalysed by acetyl-CoA C-acetyltransferase: KDH10_001024, KDH10_001535.
* Acetyl-CoA => (S)-Malate. (S)-Malate + CoA <=> Acetyl-CoA + H2O + Glyoxylate (R00472, EC 2.3.3.9). Catalysed by malate synthase: KDH10_001818.
* Acetyl-CoA => alpha-Isopropylmalate. alpha-Isopropylmalate + CoA <=> Acetyl-CoA + 3-Methyl-2-oxobutanoic acid + H2O (R01213, EC 2.3.3.13). Catalysed by 2-isopropylmalate synthase: leuA (KDH10_003329).
* (R)-Lactate <=> Pyruvate. (R)-Lactate + NAD+ <=> Pyruvate + NADH + H+ (R00704, EC 1.1.1.28). Catalysed by D-lactate dehydrogenase: KDH10_002507.
* Oxaloacetate <=> Phosphoenolpyruvate. ATP + Oxaloacetate <=> ADP + Phosphoenolpyruvate + CO2 (R00341, EC 4.1.1.49). Catalysed by phosphoenolpyruvate carboxykinase (ATP): KDH10_002950.
* Phosphoenolpyruvate => Pyruvate. Nucleoside triphosphate + Pyruvate <=> NDP + Phosphoenolpyruvate (R02320, EC 2.7.1.40). Catalysed by pyruvate kinase: pyk.
* Oxaloacetate => Pyruvate. Oxaloacetate + 2 Sodium cation <=> Pyruvate + CO2 + 2 Sodium cation (R12212, EC 7.2.4.2). Catalysed by oxaloacetate decarboxylase (Na+ extruding) subunit alpha: oadA (KDH10_001904).
* (S)-Malate <=> Fumarate. (S)-Malate <=> Fumarate + H2O (R01082, EC 4.2.1.2). Catalysed by fumarate hydratase, class I: KDH10_001124; fumarate hydratase, class II: aspA (KDH10_002810).
* Fumarate => Succinate. Quinone + Succinate <=> Hydroquinone + Fumarate (R02164, EC 1.3.5.1). Catalysed by succinate dehydrogenase flavoprotein subunit: KDH10_002559; succinate dehydrogenase iron-sulfur subunit: KDH10_002558; succinate dehydrogenase subunit C: KDH10_002560.
* Fumarate => Succinate. Succinate + 2 Ferricytochrome c <=> Fumarate + 2 Ferrocytochrome c (R13137, EC 1.3.2.4). Catalysed by fumarate reductase (cytochrome): KDH10_003463.
* Acetaldehyde <=> Acetyl-CoA. Acetaldehyde + CoA + NAD+ <=> Acetyl-CoA + NADH + H+ (R00228, EC 1.2.1.10). Catalysed by acetaldehyde dehydrogenase / alcohol dehydrogenase: adhE (KDH10_000867).
* Ethanol <=> Acetaldehyde. Ethanol + NAD+ <=> Acetaldehyde + NADH + H+ (R00754, EC 1.1.1.1). Catalysed by S-(hydroxymethyl)glutathione dehydrogenase / alcohol dehydrogenase: KDH10_003058; acetaldehyde dehydrogenase / alcohol dehydrogenase: adhE; alcohol dehydrogenase: yiaY (KDH10_000131).
* (R)-S-Lactoylglutathione <=> Methylglyoxal. (R)-S-Lactoylglutathione <=> Glutathione + Methylglyoxal (R02530, EC 4.4.1.5). Catalysed by lactoylglutathione lyase: gloA (KDH10_001179).

Modules complete in this genome
* Phosphate acetyltransferase-acetate kinase pathway, acetyl-CoA => acetate (M00579)
* Pyruvate oxidation, pyruvate => acetyl-CoA (M00307)
